Organism: Globisporangium ultimum DAOM BR144. Proteins placed by automatic annotation (unreviewed entries).

Sub-pathway: L-tryptophan from chorismate
Step 5 of 5: tryptophan synthase (EC 4.2.1.20). Genes: PYU1_G003916 (K3WG35), PYU1_G004933 (K3WJ02)
  (1S,2R)-1-C-(indol-3-yl)glycerol 3-phosphate + L-serine = D-glyceraldehyde 3-phosphate + L-tryptophan + H2O [RHEA:10532]

Not placed at a step:
Other members. Genes: PYU1_G005607 (K3WKX6), PYU1_G013217 (K3X7P7)

Pathway: L-tryptophan biosynthesis (amino-acid biosynthesis) in Globisporangium ultimum DAOM BR144.
